Coenzyme metabolism > pyridoxalphosphate biosynthesis > salvage biosynthetic pathway
Cardamine hirsuta, MapMan bin assignment (PLAZA 5.0)

Identifier: 7.7.2
Parent bin: Coenzyme metabolism > pyridoxalphosphate biosynthesis
Child terms with annotated genes: Coenzyme metabolism > pyridoxalphosphate biosynthesis > salvage biosynthetic pathway > pyridoxal kinase (SNO1/SOS4) (1)

Coenzyme metabolism > pyridoxalphosphate biosynthesis > salvage biosynthetic pathway > pyridoxal kinase (SNO1/SOS4) (1):
- CARHR214890
